Protein lipoylation via endogenous pathway in Diaphorobacter ruginosibacter

Class: Protein modification. Proteins placed by automatic annotation (unreviewed entries).

Sub-pathway: protein N(6)-(lipoyl)lysine from octanoyl-[acyl-carrier-protein]
Step 1 of 2: lipoyl(octanoyl) transferase (EC 2.3.1.181). Genes: lipB (H9K76_00950, A0A7G9RPI0)
  octanoyl-[ACP] + L-lysyl-[protein] = N(6)-octanoyl-L-lysyl-[protein] + holo-[ACP] + H(+) [RHEA:17665]
Step 2 of 2: lipoyl synthase (EC 2.8.1.8). Genes: lipA (H9K76_00945, A0A7G9RPH9)
  [[Fe-S] cluster scaffold protein carrying a second [4Fe-4S](2+) cluster] + N(6)-octanoyl-L-lysyl-[protein] + 2 oxidized [2Fe-2S]-[ferredoxin] + 2 S-adenosyl-L-methionine + 4 H(+) = [[Fe-S] cluster scaffold protein] + N(6)-[(R)-dihydrolipoyl]-L-lysyl-[protein] + 4 Fe(3+) + 2 hydrogen sulfide + 2 5'-deoxyadenosine + 2 L-methionine + 2 reduced [2Fe-2S]-[ferredoxin] [RHEA:16585]
